Vesicle trafficking > post-Golgi trafficking > vesicle tethering > RAB-GTPase membrane association > RAB-GDI displacement factor (GDF) activities > B-G-class Rab-GDF protein
Trochodendron aralioides, MapMan bin assignment (PLAZA 5.0)

Identifier: 22.3.4.4.3.2
Parent bin: Vesicle trafficking > post-Golgi trafficking > vesicle tethering > RAB-GTPase membrane association > RAB-GDI displacement factor (GDF) activities

Genes assigned to this bin (10):
- TAR636G3500
- TAR369G0526
- TAR636G3308
- TAR365G0432
- TAR624G0420
- TAR636G0859
- TAR633G2350
- TAR623G1217
- TAR633G0509
- TAR362G0752
